Organism: Brassica napus
Source: MapMan bin assignment (PLAZA 5.0)

ATP-binding component CcmA (2):
A09p15540, C09p18790

Integral membrane component CcmB (1):
BNapus_Darmor_BZH_scaffold_234p00070

Component CcmC (1):
A04p09540

MapMan bin: Cellular respiration > oxidative phosphorylation > cytochrome c > CCM cytochrome c maturation system (system I) > CcmABC complex
Identifier: 2.4.4.2.1
Parent bin: Cellular respiration > oxidative phosphorylation > cytochrome c > CCM cytochrome c maturation system (system I)
Child terms with annotated genes: Cellular respiration > oxidative phosphorylation > cytochrome c > CCM cytochrome c maturation system (system I) > CcmABC complex > ATP-binding component CcmA (2); Cellular respiration > oxidative phosphorylation > cytochrome c > CCM cytochrome c maturation system (system I) > CcmABC complex > integral membrane component CcmB (1); Cellular respiration > oxidative phosphorylation > cytochrome c > CCM cytochrome c maturation system (system I) > CcmABC complex > component CcmC (1)
